One subsystem of AGORA2 Enterococcus faecalis ERR2221315, a genome-scale metabolic model of Enterococcus faecalis ERR2221315, version 2.01: 11 reactions and 9 genes.

1. NAD Kinase, EC 2.7.1.23
   ATP + NAD+ => ADP + H+ + NADP+  (cytosol)
   Genes: ERR2221315.contigs.RAST.CDS.1354

2. NAD kinase (dTTP), EC 2.7.1.23
   dTTP + NAD+ => dTDP + H+ + NADP+  (cytosol)
   Genes: ERR2221315.contigs.RAST.CDS.1354

3. NADH peroxidase
   Hydrogen peroxide + H+ + NADH => 2 H2O + NAD+  (cytosol)
   Genes: ERR2221315.contigs.RAST.CDS.2436

4. Purine-Nucleoside Phosphorylase, EC 2.4.2.-, 2.4.2.1
   phosphate + N-Ribosylnicotinamide <=> H+ + Nicotinamide + alpha-D-Ribose 1-phosphate  (cytosol)
   Genes: (ERR2221315.contigs.RAST.CDS.869 or ERR2221315.contigs.RAST.CDS.870) or ERR2221315.contigs.RAST.CDS.870

5. nicotinamidase, EC 3.5.1.19
   H2O + Nicotinamide => Nicotinate + Ammonium  (cytosol)
   Genes: ERR2221315.contigs.RAST.CDS.1204

6. NAPRTase, EC 2.4.2.11
   H+ + Nicotinate + 5-Phospho-alpha-D-ribose 1-diphosphate => Nicotinate D-ribonucleotide + Diphosphate  (cytosol)
   Genes: ERR2221315.contigs.RAST.CDS.1315

7. Nicotinate-Nucleotide Adenylyltransferase, EC 2.7.7.1, 2.7.7.18
   ATP + H+ + Nicotinate D-ribonucleotide => Deamino-NAD+ + Diphosphate  (cytosol)
   Genes: ERR2221315.contigs.RAST.CDS.226

8. NAD synthase (nh3), EC 6.3.1.5, 6.3.5.1
   ATP + Deamino-NAD+ + Ammonium => AMP + H+ + NAD+ + Diphosphate  (cytosol)
   Genes: ERR2221315.contigs.RAST.CDS.1314

9. Nicotinate-nucleotide dimethylbenzimidazole phosphoribosyltransferase, EC 2.4.2.21
   5,6-Dimethylbenzimidazole + Nicotinate D-ribonucleotide => N1-(5-Phospho-alpha-D-ribosyl)-5,6-dimethylbenzimidazole + H+ + Nicotinate  (cytosol)

10. nucleotide phosphatase, EC 2.4.2.1
   H+ + Nicotinate + alpha-D-Ribose 1-phosphate <=> Nicotinate D-ribonucleoside + phosphate  (cytosol)
   Genes: ERR2221315.contigs.RAST.CDS.870 or ERR2221315.contigs.RAST.CDS.869

11. Nicotinate D-Ribonucleotide Phosphohydrolase, EC 3.1.3.-, 3.1.3.5
   H2O + Nicotinate D-ribonucleotide => Nicotinate D-ribonucleoside + phosphate  (cytosol)
   Genes: ERR2221315.contigs.RAST.CDS.963

Genes: ERR2221315.contigs.RAST.CDS.1354, ERR2221315.contigs.RAST.CDS.1314, ERR2221315.contigs.RAST.CDS.1315, ERR2221315.contigs.RAST.CDS.1204, ERR2221315.contigs.RAST.CDS.226, ERR2221315.contigs.RAST.CDS.870, ERR2221315.contigs.RAST.CDS.869, ERR2221315.contigs.RAST.CDS.2436, ERR2221315.contigs.RAST.CDS.963

Subsystem: NAD metabolism